# Two-component system - Paenibacillus nitricinens
KEGG pathway pnj02020
Organism: Paenibacillus nitricinens (Prokaryotes > Bacteria > Bacilli > Paenibacillus)
The steps and any description are KEGG's general ones. This genome's genes are matched to them by orthology.
Only part of this genome's gene assignments is listed here.
Class: Environmental Information Processing > Signal transduction

Two-component signal transduction systems enable bacteria to sense, respond, and adapt to changes in their environment or in their intracellular state. Each two-component system consists of a sensor protein-histidine kinase (HK) and a response regulator (RR). In the prototypical two-component pathway, the sensor HK phosphorylates its own conserved His residue in response to a signal(s) in the environment. Subsequently, the phosphoryl group of HK is transferred onto a specific Asp residue on the RR. The activated RR can then effect changes in cellular physiology, often by regulating gene expression. Two-component pathways thus often enable cells to sense and respond to stimuli by inducing changes in transcription.

Genes:
  glnA (ACN6KS_08290): glutamine synthetase [K01915; EC 6.3.1.2]
  glnA (ACN6KS_16485): glutamine synthetase [K01915; EC 6.3.1.2]
  ACN6KS_18150: response regulator [K03413]
  spo0A (ACN6KS_21330): two-component system, response regulator, stage 0 sporulation protein A [K07699]
